L-tryptophan biosynthesis in Nocardia bhagyanarayanae

Class: Amino-acid biosynthesis. Proteins placed by automatic annotation (unreviewed entries).

Sub-pathway: L-tryptophan from chorismate
Step 1 of 5: anthranilate synthase (EC 4.1.3.27). Genes: trpE (FB390_6280, A0A543EWX9)
  chorismate + L-glutamine = anthranilate + pyruvate + L-glutamate + H(+) [RHEA:21732]
Step 2 of 5: anthranilate phosphoribosyltransferase (EC 2.4.2.18). Genes: trpD (FB390_6122, A0A543EWJ7)
  N-(5-phospho-beta-D-ribosyl)anthranilate + diphosphate = 5-phospho-alpha-D-ribose 1-diphosphate + anthranilate [RHEA:11768]
Step 3 of 5: phosphoribosylanthranilate isomerase (EC 5.3.1.24). Genes: trpF (FB390_6108, A0A543EWG5), trpF (FB390_4462, A0A543FG82)
  N-(5-phospho-beta-D-ribosyl)anthranilate = 1-(2-carboxyphenylamino)-1-deoxy-D-ribulose 5-phosphate [RHEA:21540]
Step 4 of 5: indole-3-glycerol-phosphate synthase (EC 4.1.1.48). Genes: trpC (FB390_6282, A0A543EX08)
  1-(2-carboxyphenylamino)-1-deoxy-D-ribulose 5-phosphate + H(+) = (1S,2R)-1-C-(indol-3-yl)glycerol 3-phosphate + CO2 + H2O [RHEA:23476]
Step 5 of 5: tryptophan synthase (EC 4.2.1.20). Genes: trpB (FB390_6283, A0A543EWZ9), trpA (FB390_6284, A0A543EX03), trpB (FB390_4136, A0A543FF16)
  (1S,2R)-1-C-(indol-3-yl)glycerol 3-phosphate + L-serine = D-glyceraldehyde 3-phosphate + L-tryptophan + H2O [RHEA:10532]
